Streptomycin biosynthesis - Fuerstiella marisgermanici
KEGG pathway fmr00521
Organism: Fuerstiella marisgermanici (Prokaryotes > Bacteria > Planctomycetota > Fuerstiella)
Derived from the reference map by orthology, which does not show that the pathway is active here.
Class: Metabolism > Biosynthesis of other secondary metabolites

[dTDP-L-Rha biosynthesis, Glc-1P => dTDP-L-Rha (module M00793, partly present)]
Step 1: D-Glucose 1-phosphate => dTDP-glucose. dTTP + D-Glucose 1-phosphate <=> Diphosphate + dTDP-glucose (R02328, EC 2.7.7.24). Catalysed by glucose-1-phosphate thymidylyltransferase: rmlA (Fuma_05164).
Step 2: dTDP-glucose => dTDP-4-oxo-6-deoxy-D-glucose. dTDP-glucose <=> dTDP-4-oxo-6-deoxy-D-glucose + H2O (R06513, EC 4.2.1.46). Catalysed by dTDP-glucose 4,6-dehydratase: rffG_2 (Fuma_05163), Fuma_05431.
Step 3: dTDP-4-oxo-6-deoxy-D-glucose => dTDP-4-dehydro-beta-L-rhamnose. Reaction R06514. No gene is listed for this step.
Step 4: dTDP-4-dehydro-beta-L-rhamnose => dTDP-L-rhamnose. Reaction R02777. No gene is listed for this step.

[Further reactions]
- D-Glucose 1-phosphate <=> D-Glucose 6-phosphate (R08639, EC 5.4.2.2). Catalysed by phosphoglucomutase: pgcA (Fuma_00607).
- 1D-myo-Inositol 3-phosphate => myo-Inositol. 1D-myo-Inositol 3-phosphate + H2O <=> myo-Inositol + Orthophosphate (R01187, EC 3.1.3.25). Catalysed by myo-inositol-1(or 4)-monophosphatase: suhB_3 (Fuma_06134), suhB_1 (Fuma_04273), suhB_2 (Fuma_05196).
- D-Glucose => D-Glucose 6-phosphate. ATP + D-Glucose <=> ADP + D-Glucose 6-phosphate (R00299, EC 2.7.1.2). Catalysed by glucokinase: glcK_1 (Fuma_00449), glcK_2 (Fuma_04799).
